Transport in Thermus arciformis CGMCC 1 6992
Subsystem of EMBL GEMs Thermus arciformis CGMCC 1 6992, a genome-scale metabolic model of Thermus arciformis CGMCC 1 6992. It holds 44 reactions and 34 genes.
The model file names no subsystems; reactions are grouped by the subsystem or pathway that their identifiers have in BiGG, VMH, KEGG or MetaCyc, so a group may be only a fragment of its pathway.

1. 3  AMP transport inout via proton symport
   3'-AMP [extracellular space] + H+ [extracellular space] <=> H+ [cytosol] + 3'-AMP [cytosol]

2. 3  CMP transport in via proton symport
   3'-cmp [extracellular space] + H+ [extracellular space] <=> H+ [cytosol] + 3'-cmp [cytosol]

3. Guanosine 3  phsophate transport inout via proton symport
   3'-GMP [extracellular space] + H+ [extracellular space] <=> H+ [cytosol] + 3'-GMP [cytosol]

4. 3  UMP transport in via proton symport
   3'-UMP [extracellular space] + H+ [extracellular space] <=> H+ [cytosol] + 3'-UMP [cytosol]

5. L asparagine reversible transport via proton symport
   L-Asparagine [extracellular space] + H+ [extracellular space] <=> L-Asparagine [cytosol] + H+ [cytosol]

6. Calcium efflux  via ABC system, EC 3.6.3, 3.6.3.8
   ATP [cytosol] + Calcium [cytosol] + H2O [cytosol] => ADP [cytosol] + H+ [cytosol] + Phosphate [cytosol] + Calcium [extracellular space]
   Genes: WP_093006199.1

7. Citrate transport in via Co complex
   Citrate [extracellular space] + Co2+ [extracellular space] + H+ [extracellular space] => Citrate [cytosol] + Co2+ [cytosol] + H+ [cytosol]

8. Chloride transport via proton antiport (2:1) (periplasm)
   H+ [cytosol] + 2 Chloride [extracellular space] <=> 2 Chloride [cytosol] + H+ [extracellular space]

9. Cys Gly transport in via symport
   Cys-Gly [extracellular space] + H+ [extracellular space] => Cys-Gly [cytosol] + H+ [cytosol]

10. D-alanine transport via proton symport
   D-Alanine [extracellular space] + H+ [extracellular space] <=> D-Alanine [cytosol] + H+ [cytosol]
   Genes: WP_093005116.1

11. Dextrin transport in via proton symport
   H+ [extracellular space] + Dextrin [extracellular space] => H+ [cytosol] + Dextrin [cytosol]

12. D-serine transport via proton symport
   H+ [extracellular space] + D-Serine [extracellular space] <=> H+ [cytosol] + D-Serine [cytosol]
   Genes: WP_093005116.1

13. Iron (II) transport via ABC system
   ATP [cytosol] + H2O [cytosol] + Fe2+ [extracellular space] => ADP [cytosol] + Fe2+ [cytosol] + H+ [cytosol] + Phosphate [cytosol]
   Genes: WP_093005302.1

14. D-galactose transport via ABC system, EC 3.6.3.17
   ATP [cytosol] + H2O [cytosol] + D-Galactose [extracellular space] => ADP [cytosol] + D-Galactose [cytosol] + H+ [cytosol] + Phosphate [cytosol]
   Genes: WP_093008487.1 and WP_093008488.1 and WP_093008489.1

15. D-glucose transport via ABC system, EC 3.6.3.17
   ATP [cytosol] + H2O [cytosol] + D-Glucose [extracellular space] => ADP [cytosol] + D-Glucose [cytosol] + H+ [cytosol] + Phosphate [cytosol]
   Genes: (WP_093007685.1 and WP_093008745.1 and WP_093008746.1) or (WP_093008487.1 and WP_093008488.1 and WP_093008489.1)

16. D-glucuronate transport via proton symport, reversible
   D-Glucuronate [extracellular space] + H+ [extracellular space] <=> D-Glucuronate [cytosol] + H+ [cytosol]

17. Sn-Glycerol 3-phosphate transport via ABC system, EC 3.6.3.20
   ATP [cytosol] + H2O [cytosol] + Glycerol 3-phosphate [extracellular space] => ADP [cytosol] + Glycerol 3-phosphate [cytosol] + H+ [cytosol] + Phosphate [cytosol]
   Genes: WP_093008344.1 and WP_093008345.1 and WP_093008346.1

18. Hexadecanoate transport via proton symport
   H+ [periplasm] + Hexadecanoate (n-C16:0) [periplasm] => H+ [cytosol] + Hexadecanoate (n-C16:0) [cytosol]
   Genes: WP_093005450.1

19. Mercury transport
   Hg2+ [extracellular space] <=> Hg2+ [cytosol]

20. Ydroxyphenylacetate transport in via proton symporter
   H+ [extracellular space] + 4-Hydroxyphenylacetate [extracellular space] <=> H+ [cytosol] + 4-Hydroxyphenylacetate [cytosol]

21. Indoleacetaldehyde transport  extracellular
   Indole 3 acetaldehyde [cytosol] <=> Indole 3 acetaldehyde [extracellular space]

22. Lactose transport via PEP:Pyr PTS
   Phosphoenolpyruvate [cytosol] + Lactose [extracellular space] => Pyruvate [cytosol] + Lactose-6-phosphate [cytosol]

23. L-leucine transport via ABC system
   ATP [cytosol] + H2O [cytosol] + L-Leucine [extracellular space] => ADP [cytosol] + H+ [cytosol] + L-Leucine [cytosol] + Phosphate [cytosol]
   Genes: WP_093005946.1 and WP_093006315.1 and WP_093006481.1 and WP_093006483.1 and WP_093006485.1

24. Maltose transport via ABC system, EC 3.6.3.19
   ATP [cytosol] + H2O [cytosol] + Maltose [extracellular space] => ADP [cytosol] + H+ [cytosol] + Maltose [cytosol] + Phosphate [cytosol]
   Genes: (WP_093007685.1 and WP_093008745.1 and WP_093008746.1) or (WP_093008487.1 and WP_093008488.1 and WP_093008489.1)

25. MALTHPabc
   ATP [cytosol] + H2O [cytosol] + Maltoheptaose [extracellular space] => ADP [cytosol] + H+ [cytosol] + Maltoheptaose [cytosol] + Phosphate [cytosol]
   Genes: WP_093007685.1 and WP_093008745.1 and WP_093008746.1

26. Maltotriose transport via ABC system, EC 3.6.3
   ATP [cytosol] + H2O [cytosol] + Maltotriose [extracellular space] => ADP [cytosol] + H+ [cytosol] + Maltotriose [cytosol] + Phosphate [cytosol]
   Genes: WP_093008487.1 and WP_093008488.1 and WP_093008489.1

27. Mannotetraose transport via ABC transporter
   ATP [cytosol] + H2O [cytosol] + Mannotetraose [extracellular space] => ADP [cytosol] + H+ [cytosol] + Phosphate [cytosol] + Mannotetraose [cytosol]

28. Melibiose transport via ABC system (import)
   ATP [cytosol] + H2O [cytosol] + Melibiose [extracellular space] => ADP [cytosol] + H+ [cytosol] + Melibiose [cytosol] + Phosphate [cytosol]
   Genes: WP_093008487.1 and WP_093008488.1 and WP_093008489.1

29. Magnesium transport in/out via permease (no H+)
   Magnesium [extracellular space] => Magnesium [cytosol]
   Genes: WP_093008505.1

30. Manganese transport via ABC system, EC 3.6.3.35
   ATP [cytosol] + H2O [cytosol] + Mn2+ [extracellular space] => ADP [cytosol] + H+ [cytosol] + Mn2+ [cytosol] + Phosphate [cytosol]
   Genes: WP_093006156.1 and WP_093008065.1 and WP_093008067.1

31. Molybdate transport via ABC system, EC 3.6.3.29
   ATP [cytosol] + H2O [cytosol] + Molybdate [extracellular space] => ADP [cytosol] + H+ [cytosol] + Molybdate [cytosol] + Phosphate [cytosol]

32. Methanesulfonate transport via ABC system
   ATP [cytosol] + H2O [cytosol] + Methanesulfonate [extracellular space] => ADP [cytosol] + H+ [cytosol] + Methanesulfonate [cytosol] + Phosphate [cytosol]

33. Sodium proton antiporter (H:NA is 2)
   Sodium [cytosol] + 2 H+ [extracellular space] => 2 H+ [cytosol] + Sodium [extracellular space]
   Genes: WP_093005464.1

34. Nitrate transport in via proton symport
   H+ [extracellular space] + Nitrate [extracellular space] => H+ [cytosol] + Nitrate [cytosol]
   Genes: WP_093008648.1

35. Phosphate transport via ABC system, EC 3.6.3.27
   ATP [cytosol] + H2O [cytosol] + Phosphate [extracellular space] => ADP [cytosol] + H+ [cytosol] + 2 Phosphate [cytosol]
   Genes: WP_093007806.1

36. Putrescine transport via ABC system, EC 3.6.3.31
   ATP [cytosol] + H2O [cytosol] + Putrescine [extracellular space] => ADP [cytosol] + H+ [cytosol] + Phosphate [cytosol] + Putrescine [cytosol]
   Genes: (WP_093005842.1 and WP_093005844.1 and WP_093005846.1 and WP_093006173.1) or (WP_093005844.1 and WP_093005848.1 and WP_093006167.1 and WP_093006171.1)

37. D-ribose transport via ABC system, EC 3.6.3.17
   ATP [cytosol] + H2O [cytosol] + D-Ribose [extracellular space] => ADP [cytosol] + H+ [cytosol] + Phosphate [cytosol] + D-Ribose [cytosol]
   Genes: WP_093007685.1 and WP_093008745.1 and WP_093008746.1

38. Sulfate transport in via proton symport
   H+ [extracellular space] + Sulfate [extracellular space] => H+ [cytosol] + Sulfate [cytosol]

39. Spermidine transport via ABC system, EC 3.6.3.31
   ATP [cytosol] + H2O [cytosol] + Spermidine [extracellular space] => ADP [cytosol] + H+ [cytosol] + Phosphate [cytosol] + Spermidine [cytosol]
   Genes: (WP_093005842.1 and WP_093005844.1 and WP_093005846.1 and WP_093006173.1) or (WP_093005844.1 and WP_093005848.1 and WP_093006167.1 and WP_093006171.1)

40. Sulfur diffusion
   Sulfur [extracellular space] <=> Sulfur [cytosol]
   Genes: none (spontaneous)

41. Trehalose  transport via ABC system
   ATP [cytosol] + H2O [cytosol] + Trehalose [extracellular space] => ADP [cytosol] + H+ [cytosol] + Phosphate [cytosol] + Trehalose [cytosol]
   Genes: WP_093007685.1 and WP_093008745.1 and WP_093008746.1

42. Zinc transport via ABC system, EC 3.6.3.5
   ATP [cytosol] + H2O [cytosol] + Zinc [extracellular space] => ADP [cytosol] + H+ [cytosol] + Phosphate [cytosol] + Zinc [cytosol]
   Genes: WP_093006156.1 and WP_093008065.1 and WP_093008067.1

43. Copper transport via ABC system, EC 3.6.3.4
   ATP [cytosol] + H2O [cytosol] + Cu2+ [extracellular space] => ADP [cytosol] + Cu2+ [cytosol] + H+ [cytosol] + Phosphate [cytosol]

44. Copper export via ATPase, EC 3.6.3.4
   ATP [cytosol] + Cu2+ [cytosol] + H2O [cytosol] => ADP [cytosol] + H+ [cytosol] + Phosphate [cytosol] + Cu2+ [extracellular space]
   Genes: WP_093006687.1 or WP_093006706.1